A KEGG organism pathway
Organism: Corynebacterium geronticis (Prokaryotes > Bacteria > Actinomycetota > Corynebacterium)
Projected from a reference pathway through KEGG orthologs, so not all of it need apply to this organism.

Reactions:
- 2-Oxo-3-hydroxy-4-phosphobutanoate <=> O-Phospho-4-hydroxy-L-threonine. O-Phospho-4-hydroxy-L-threonine + 2-Oxoglutarate <=> 2-Oxo-3-hydroxy-4-phosphobutanoate + L-Glutamate (R05085, EC 2.6.1.52). Catalysed by phosphoserine aminotransferase: serC (CGERO_03265).
- D-Ribose 5-phosphate + D-Glyceraldehyde 3-phosphate + L-Glutamine => Pyridoxal phosphate. D-Ribose 5-phosphate + D-Glyceraldehyde 3-phosphate + L-Glutamine <=> Pyridoxal phosphate + L-Glutamate + 3 H2O + Orthophosphate (R10089, EC 4.3.3.6). Catalysed by pyridoxal 5'-phosphate synthase pdxS subunit: pdxS (CGERO_10365); pyridoxal 5'-phosphate synthase pdxT subunit: pdxT (CGERO_10360).
- O-Phospho-4-hydroxy-L-threonine => 4-Hydroxy-L-threonine. O-Phospho-4-hydroxy-L-threonine + H2O <=> 4-Hydroxy-L-threonine + Orthophosphate (R05086, EC 4.2.3.1). Catalysed by threonine synthase: thrC (CGERO_07670).
- Pyridoxal => Pyridoxal phosphate. ATP + Pyridoxal <=> ADP + Pyridoxal phosphate (R00174, EC 2.7.1.35). Catalysed by pyridoxine kinase: pdxY (CGERO_07930).
- Pyridoxine => Pyridoxine phosphate. ATP + Pyridoxine <=> ADP + Pyridoxine phosphate (R01909, EC 2.7.1.35). Catalysed by pyridoxine kinase: pdxY.
- Pyridoxamine => Pyridoxamine phosphate. ATP + Pyridoxamine <=> ADP + Pyridoxamine phosphate (R02493, EC 2.7.1.35). Catalysed by pyridoxine kinase: pdxY.

Name of this pathway: Vitamin B6 metabolism - Corynebacterium geronticis
KEGG pathway cgk00750
Class: Metabolism > Metabolism of cofactors and vitamins

Modules complete in this genome:
- Pyridoxal phosphate biosynthesis, R5P + glyceraldehyde-3P + glutamine => pyridoxal-P (M00916)
